Glycolysis in Metamycoplasma hyosynoviae

Class: Carbohydrate degradation. Proteins placed by automatic annotation (unreviewed entries).

Sub-pathway: D-glyceraldehyde 3-phosphate from glycerone phosphate
Step 1 of 1: triose-phosphate isomerase (EC 5.3.1.1). Genes: MHSN_01880 (A0A063YEZ5)
  D-glyceraldehyde 3-phosphate = dihydroxyacetone phosphate [RHEA:18585]

Sub-pathway: pyruvate from D-glyceraldehyde 3-phosphate
Step 2 of 5: phosphoglycerate kinase (EC 2.7.2.3). Genes: pgk (MHSN_02470, A0A4P1QGH8)
  (2R)-3-phosphoglycerate + ATP = (2R)-3-phospho-glyceroyl phosphate + ADP [RHEA:14801]
Step 3 of 5: phosphoglycerate mutase (2,3-diphosphoglycerate-dependent) (EC 5.4.2.11); phosphoglycerate mutase (2,3-diphosphoglycerate-independent) (EC 5.4.2.12). Genes: gpmI (MHSN_01285, A0A063YDC3)
  (2R)-2-phosphoglycerate = (2R)-3-phosphoglycerate [RHEA:15901]
Step 4 of 5: phosphopyruvate hydratase (EC 4.2.1.11). Genes: eno (MHSN_02335, A0A4P1QGF7)
  (2R)-2-phosphoglycerate = phosphoenolpyruvate + H2O [RHEA:10164]
Step 5 of 5: pyruvate kinase (EC 2.7.1.40). Genes: MHSN_00220 (A0A4P1QFU3)
  pyruvate + ATP = phosphoenolpyruvate + ADP + H(+) [RHEA:18157]
